UDP-alpha-D-xylose biosynthesis in Pseudodesulfovibrio cashew

Class: Nucleotide-sugar biosynthesis. Proteins placed by automatic annotation (unreviewed entries).

Other members. Genes: GM415_16595 (A0A6I6JN56)
